# D-Amino acid metabolism - Legionella micdadei
KEGG pathway tmc00470
Organism: Legionella micdadei (Prokaryotes > Bacteria > other Gammaproteobacteria > Legionella)
Derived from the reference map by orthology, which does not show that the pathway is active here.
Class: Metabolism > Metabolism of other amino acids

Reactions:
* D-Ornithine <=> 5-Amino-2-oxopentanoic acid. D-Ornithine + 2-Oxo acid <=> 5-Amino-2-oxopentanoic acid + D-Amino acid (R02459, EC 2.6.1.21). Catalysed by D-alanine transaminase: ala (LMI_1530).
* D-Arginine <=> 5-Guanidino-2-oxopentanoate. D-Arginine + 2-Oxo acid <=> 5-Guanidino-2-oxopentanoate + D-Amino acid (R02924, EC 2.6.1.21). Catalysed by D-alanine transaminase: ala.
* L-Alanine <=> D-Alanine (R00401, EC 5.1.1.1). Catalysed by alanine racemase: alr (LMI_2145).
* D-Alanine <=> Pyruvate. D-Alanine + 2-Oxoglutarate <=> Pyruvate + D-Glutamate (R01148, EC 2.6.1.21). Catalysed by D-alanine transaminase: ala.
* D-Alanine => D-Alanyl-D-alanine. ATP + 2 D-Alanine <=> ADP + Orthophosphate + D-Alanyl-D-alanine (R01150, EC 6.3.2.4). Catalysed by D-alanine-D-alanine ligase: ddl (LMI_0322).
* D-Alanine <=> Pyruvate. D-Amino acid + Pyruvate <=> 2-Oxo acid + D-Alanine (R01344, EC 2.6.1.21). Catalysed by D-alanine transaminase: ala.
* D-Glutamine => D-Glutamate. D-Glutamine + H2O <=> D-Glutamate + Ammonia (R01579, EC 3.5.1.2). Catalysed by glutaminase: glsA (LMI_1226); phosphoribosylformylglycinamidine synthase subunit PurQ / glutaminase: purQ (LMI_0629).
* D-Glutamate => UDP-N-acetylmuramoyl-L-alanyl-D-glutamate. ATP + UDP-N-acetylmuramoyl-L-alanine + D-Glutamate <=> ADP + Orthophosphate + UDP-N-acetylmuramoyl-L-alanyl-D-glutamate (R02783, EC 6.3.2.9). Catalysed by UDP-N-acetylmuramoylalanine--D-glutamate ligase: murD (LMI_0318).
* L-Glutamate <=> D-Glutamate (R00260, EC 5.1.1.3). Catalysed by glutamate racemase: murI (LMI_2632).
* D-Phenylalanine <=> Phenylpyruvate. D-Phenylalanine + 2-Oxoglutarate <=> Phenylpyruvate + D-Glutamate (R01582, EC 2.6.1.21). Catalysed by D-alanine transaminase: ala.
* LL-2,6-Diaminoheptanedioate <=> meso-2,6-Diaminoheptanedioate (R02735, EC 5.1.1.7). Catalysed by diaminopimelate epimerase: dapF (LMI_0486).
* meso-2,6-Diaminoheptanedioate => L-Lysine. meso-2,6-Diaminoheptanedioate <=> L-Lysine + CO2 (R00451, EC 4.1.1.20). Catalysed by bifunctional diaminopimelate decarboxylase / aspartate kinase: LMI_1048.
* D-Lysine => 6-Amino-2-oxohexanoate. D-Lysine + 2-Oxo acid <=> 6-Amino-2-oxohexanoate + D-Amino acid (R02851, EC 2.6.1.21). Catalysed by D-alanine transaminase: ala.
